Protein sumoylation in Chlorella sorokiniana

Class: Protein modification. Proteins placed by automatic annotation (unreviewed entries).

Other members. Genes: C2E21_3601 (A0A2P6TUR7), C2E21_0259 (A0A2P6U3Z0)
